Lipid metabolism > lipid degradation > glycerol metabolism
Oryza sativa ssp. japonica, MapMan bin assignment (PLAZA 5.0)

Identifier: 5.7.4
Parent bin: Lipid metabolism > lipid degradation
Child terms with annotated genes: Lipid metabolism > lipid degradation > glycerol metabolism > glycerol-3-phosphatase (1); Lipid metabolism > lipid degradation > glycerol metabolism > glycerol kinase (1); Lipid metabolism > lipid degradation > glycerol metabolism > NAD-dependent glycerol-3-phosphate dehydrogenase (3); Lipid metabolism > lipid degradation > glycerol metabolism > FAD-dependent glycerol-3-phosphate dehydrogenase (1)

Lipid metabolism > lipid degradation > glycerol metabolism > glycerol-3-phosphatase (1):
LOC4345048

Lipid metabolism > lipid degradation > glycerol metabolism > glycerol kinase (1):
- LOC4337206 (glycerol kinase)

Lipid metabolism > lipid degradation > glycerol metabolism > NAD-dependent glycerol-3-phosphate dehydrogenase (3):
- LOC4326512 (probable glycerol-3-phosphate dehydrogenase [NAD(+)] 1, cytosolic)
- LOC4327964 (probable glycerol-3-phosphate dehydrogenase [NAD(+)] 2, cytosolic)
- LOC4339200 (probable glycerol-3-phosphate dehydrogenase [NAD(+)] 3, cytosolic)

Lipid metabolism > lipid degradation > glycerol metabolism > FAD-dependent glycerol-3-phosphate dehydrogenase (1):
LOC4335210
